Organism: Rattus norvegicus (translated from human by orthology)
Evidence: text mining, prediction, high-throughput screens or automatic expansion of pathway diagrams; not curated as such by hand

Text-mined or predicted regulation:
- A6HC66 regulates transcription of [this gene product] [HTRIdb, PAZAR, DoRothEA confidence D; PMID 19828020, 21447827]
- Transcription factors without a cited paper, each regulates transcription of [this gene product]: A0A8I5ZMQ8 [ENCODE-proximal, PAZAR, DoRothEA confidence D]; E2f4 [ARACNe-GTEx, PAZAR, DoRothEA confidence D]; Ep300, Rad21 [ENCODE-proximal]; Epas1, Ets1, Fos, Foxa1, Gata2, Spi1 [PAZAR, DoRothEA confidence D]; Esr1 [HOCOMOCO, PAZAR, DoRothEA confidence C]

Target: Chd1l
Identifier: A0A8I5ZYW5